Pathway: Nitrotoluene degradation - Streptomyces fradiae
KEGG pathway sfb00633
Organism: Streptomyces fradiae (Prokaryotes > Bacteria > Actinomycetota > Streptomyces)
Projected from a reference pathway through KEGG orthologs, so not all of it need apply to this organism.
Only part of this genome's gene assignments is listed here.
Class: Metabolism > Xenobiotics biodegradation and metabolism

Reactions:
Trinitrotoluene => 4-Hydroxylamino-2,6-dinitrotoluene. Trinitrotoluene + 2 NADPH + 2 H+ <=> 4-Hydroxylamino-2,6-dinitrotoluene + 2 NADP+ + H2O (R08014, EC 1.-.-.-). Catalysed by N-ethylmaleimide reductase: CP974_25370.
Trinitrotoluene => 4-Hydroxylamino-2,6-dinitrotoluene. Trinitrotoluene + 2 NADH + 2 H+ <=> 4-Hydroxylamino-2,6-dinitrotoluene + 2 NAD+ + H2O (R08017, EC 1.-.-.-). Catalysed by N-ethylmaleimide reductase: CP974_25370.
Trinitrotoluene => 2-Hydroxylamino-4,6-dinitrotoluene. Trinitrotoluene + 2 NADH + 2 H+ <=> 2-Hydroxylamino-4,6-dinitrotoluene + 2 NAD+ + H2O (R08042, EC 1.-.-.-). Catalysed by N-ethylmaleimide reductase: CP974_25370.
